FAD biosynthesis in Paramesorhizobium leguminum

Class: Cofactor biosynthesis. Proteins placed by automatic annotation (unreviewed entries).

Sub-pathway: FAD from FMN
Step 1 of 1: FAD synthase (EC 2.7.7.2); riboflavin kinase (EC 2.7.1.26). Genes: C7477_10181 (A0A318T5P3)
  FMN + ATP + H(+) = FAD + diphosphate [RHEA:17237]
  riboflavin + ATP = FMN + ADP + H(+) [RHEA:14357]
